[NiFe] hydrogenase maturation in Thermanaerothrix daxensis

Class: Protein modification. Proteins placed by automatic annotation (unreviewed entries).

Member. Genes: SE15_11745 (A0A0P6XGV1)
  C-terminal L-cysteinyl-[HypE protein] + carbamoyl phosphate + ATP + H2O = C-terminal S-carboxamide-L-cysteinyl-[HypE protein] + AMP + phosphate + diphosphate + H(+) [RHEA:55636]
